Carbohydrate metabolism > oxidative pentose phosphate pathway
Eucalyptus grandis, MapMan bin assignment (PLAZA 5.0)

Identifier: 3.9
Parent bin: Carbohydrate metabolism
Child terms with annotated genes: Carbohydrate metabolism > oxidative pentose phosphate pathway > oxidative phase (14); Carbohydrate metabolism > oxidative pentose phosphate pathway > non-oxidative phase (9)

Carbohydrate metabolism > oxidative pentose phosphate pathway > oxidative phase (14):
- Eucgr.B03528
- Eucgr.K00011
- LOC104415659 (glucose-6-phosphate 1-dehydrogenase, chloroplastic)
- LOC104419171 (glucose-6-phosphate 1-dehydrogenase 6, cytoplasmic)
- LOC104419470 (6-phosphogluconate dehydrogenase, decarboxylating 1)
- LOC104424233 (probable 6-phosphogluconolactonase 4, chloroplastic)
- LOC104424538 (probable 6-phosphogluconolactonase 4, chloroplastic)
- LOC104424650 (glucose-6-phosphate 1-dehydrogenase, chloroplastic)
- LOC104433369 (probable 6-phosphogluconolactonase 1)
- LOC104437462 (probable 6-phosphogluconolactonase 4, chloroplastic)
- LOC104443108 (6-phosphogluconate dehydrogenase, decarboxylating 1, chloroplastic)
- LOC104453882 (probable 6-phosphogluconolactonase 2)
- LOC104456597 (glucose-6-phosphate 1-dehydrogenase, chloroplastic)
- LOC104456888 (inactive glucose-6-phosphate 1-dehydrogenase 4, chloroplastic)

Carbohydrate metabolism > oxidative pentose phosphate pathway > non-oxidative phase (9):
Eucgr.L03383 LOC104416274 LOC104419149 LOC104421781 LOC104432508 LOC104442251 LOC104442252 LOC104453564 LOC104453734
